A KEGG organism pathway
Organism: Thermodesulfomicrobium sp. WS (Prokaryotes > Bacteria > Thermodesulfobacteriota > Thermodesulfomicrobium)
Genes are placed on KEGG's reference pathway by orthology. The organism may not use every step.

[Reaction sequence 1]
Step 1: Acetyl-CoA <=> Acetyl phosphate. Acetyl-CoA + Orthophosphate <=> CoA + Acetyl phosphate (R00230, EC 2.3.1.8). Catalysed by phosphate acetyltransferase: pta (TDMWS_16290).
Step 2: Acetyl phosphate <=> Acetate. ATP + Acetate <=> ADP + Acetyl phosphate (R00315, EC 2.7.2.1). Catalysed by acetate kinase: ackA (TDMWS_16280).

[Further reactions]
L-Alanine <=> Pyruvate. L-Alanine + NAD+ + H2O <=> Pyruvate + Ammonia + NADH + H+ (R00396, EC 1.4.1.1). Catalysed by alanine dehydrogenase: ald (TDMWS_03560).

Name of this pathway: Taurine and hypotaurine metabolism - Thermodesulfomicrobium sp. WS
KEGG pathway thew00430
Class: Metabolism > Metabolism of other amino acids

[Modules complete in this genome]
Phosphate acetyltransferase-acetate kinase pathway, acetyl-CoA => acetate (M00579)
